Organism: Streptomyces benahoarensis. Proteins placed by automatic annotation (unreviewed entries).

Member: valine dehydrogenase (NAD(+)) (EC 1.4.1.23). Genes: FNZ23_08860 (A0A553ZMG9)
  L-valine + NAD(+) + H2O = 3-methyl-2-oxobutanoate + NH4(+) + NADH + H(+) [RHEA:30763]

Pathway: L-valine degradation (amino-acid degradation) in Streptomyces benahoarensis.
